MapMan bin: Protein biosynthesis > aminoacyl-tRNA synthetase activities > glutamyl-tRNA-dependent amidotransferase complex > component GatA
Species: Acer truncatum
Database: MapMan bin assignment (PLAZA 5.0)
Identifier: 17.2.8.1
Parent bin: Protein biosynthesis > aminoacyl-tRNA synthetase activities > glutamyl-tRNA-dependent amidotransferase complex

Genes assigned to this bin (1):
- Atru.chr6.3565
